# Cytoskeleton organisation > microfilament network > actin polymerisation > SCAR/WAVE ARP2/3-activating complex > component SCAR

Organism: Glycine max
Source: MapMan bin assignment (MapMan store resource 533)

Genes assigned to this bin (5):
- LOC100775755 (protein SCAR2)
- LOC100785016 (protein SCAR1)
- LOC100793542 (protein SCAR2)
- LOC100814240 (protein SCAR2)
- LOC100819788 (protein SCAR2)

Identifier: 20.2.2.2.4
Parent bin: Cytoskeleton organisation > microfilament network > actin polymerisation > SCAR/WAVE ARP2/3-activating complex
